One subsystem of EMBL GEMs Saccharophagus degradans 2 40, a genome-scale metabolic model of Saccharophagus degradans 2 40: 141 reactions and 124 genes.
The model file names no subsystems; reactions are grouped by the subsystem or pathway that their identifiers have in BiGG, VMH, KEGG or MetaCyc, so a group may be only a fragment of its pathway.

1. 4-aminobenzoate synthase, EC 4.1.3.38
   4-amino-4-deoxychorismate => 4-Aminobenzoate + H+ + Pyruvate  (cytosol)
   Genes: WP_011468114.1 or WP_011468115.1

2. Dihydropteroate synthase, EC 2.5.1.15
   4-Aminobenzoate + 6-hydroxymethyl-dihydropterin pyrophosphate => Dihydropteroate + Diphosphate  (cytosol)
   Genes: WP_011469196.1

3. Dihydrofolate synthase, EC 6.3.2.17
   ATP + Dihydropteroate + L-Glutamate => ADP + 7,8-Dihydrofolate + H+ + Phosphate  (cytosol)
   Genes: WP_011468554.1

4. Dihydrofolate reductase, EC 1.5.1.3
   7,8-Dihydrofolate + H+ + Nicotinamide adenine dinucleotide phosphate - reduced <=> Nicotinamide adenine dinucleotide phosphate + 5,6,7,8-Tetrahydrofolate  (cytosol)
   Genes: WP_011466839.1

5. 1-deoxy-D-xylulose 5-phosphate synthase, EC 2.2.1.7
   Glyceraldehyde 3-phosphate + H+ + Pyruvate => CO2 + 1-deoxy-D-xylulose 5-phosphate  (cytosol)
   Genes: WP_011469852.1

6. 1-deoxy-D-xylulose reductoisomerase, EC 1.1.1.267
   1-deoxy-D-xylulose 5-phosphate + H+ + Nicotinamide adenine dinucleotide phosphate - reduced => 2-C-methyl-D-erythritol 4-phosphate + Nicotinamide adenine dinucleotide phosphate  (cytosol)
   Genes: WP_011469068.1

7. 2-C-methyl-D-erythritol 4-phosphate cytidylyltransferase, EC 2.7.7.60
   2-C-methyl-D-erythritol 4-phosphate + CTP + H+ => 4-(cytidine 5'-diphospho)-2-C-methyl-D-erythritol + Diphosphate  (cytosol)
   Genes: WP_083763113.1

8. 4-(cytidine 5'-diphospho)-2-C-methyl-D-erythritol kinase, EC 2.7.1.148
   4-(cytidine 5'-diphospho)-2-C-methyl-D-erythritol + ATP => 2-phospho-4-(cytidine 5'-diphospho)-2-C-methyl-D-erythritol + ADP + H+  (cytosol)
   Genes: WP_011469726.1

9. 2-C-methyl-D-erythritol 2,4-cyclodiphosphate synthase, EC 4.6.1.12
   2-phospho-4-(cytidine 5'-diphospho)-2-C-methyl-D-erythritol => 2-C-methyl-D-erythritol 2,4-cyclodiphosphate + CMP  (cytosol)
   Genes: WP_011467730.1

10. 2C-methyl-D-erythritol 2,4 cyclodiphosphate dehydratase
   2-C-methyl-D-erythritol 2,4-cyclodiphosphate + 2 Flavodoxin reduced + H+ => 2 Flavodoxin semi oxidized + 1-hydroxy-2-methyl-2-(E)-butenyl 4-diphosphate + H2O  (cytosol)

11. 1-hydroxy-2-methyl-2-(E)-butenyl 4-diphosphate reductase (dmpp), EC 1.17.1.2
   H+ + 1-hydroxy-2-methyl-2-(E)-butenyl 4-diphosphate + Nicotinamide adenine dinucleotide - reduced => Dimethylallyl diphosphate + H2O + Nicotinamide adenine dinucleotide  (cytosol)
   Genes: WP_011468615.1

12. Dimethylallyltranstransferase, EC 2.5.1.1
   Dimethylallyl diphosphate + Isopentenyl diphosphate => Geranyl diphosphate + Diphosphate  (cytosol)
   Genes: WP_011469694.1

13. Geranyltranstransferase, EC 2.5.1.10
   Geranyl diphosphate + Isopentenyl diphosphate => Farnesyl diphosphate + Diphosphate  (cytosol)
   Genes: WP_011469694.1

14. Heme O synthase, EC 2.5.1.-
   Farnesyl diphosphate + H2O + Protoheme => Heme O + Diphosphate  (cytosol)
   Genes: WP_011466532.1

15. Octaprenyl pyrophosphate synthase, EC 2.5.1.90
   Farnesyl diphosphate + 5 Isopentenyl diphosphate => All-trans-Octaprenyl diphosphate + 5 Diphosphate  (cytosol)
   Genes: WP_011467489.1

16. 1,4-dihydroxy-2-naphthoate octaprenyltransferase
   1,4-Dihydroxy-2-naphthoate + All-trans-Octaprenyl diphosphate => 2-Demethylmenaquinone 8 + CO2 + H+ + Diphosphate  (cytosol)

17. S-adenosylmethione:2-demethylmenaquinone methyltransferase
   2-Demethylmenaquinone 8 + S-Adenosyl-L-methionine => S-Adenosyl-L-homocysteine + H+ + Menaquinone 8  (cytosol)
   Genes: WP_011469177.1

18. L-aspartate oxidase
   L-Aspartate + Menaquinone 8 => H+ + Iminoaspartate + Menaquinol 8  (cytosol)
   Genes: WP_011468730.1

19. Quinolinate synthase, EC 2.5.1.72
   Dihydroxyacetone phosphate + Iminoaspartate => 2 H2O + Phosphate + Quinolinate  (cytosol)
   Genes: WP_011469001.1

20. Nicotinate-nucleotide diphosphorylase (carboxylating), EC 2.4.2.19
   2 H+ + 5-Phospho-alpha-D-ribose 1-diphosphate + Quinolinate => CO2 + Nicotinate D-ribonucleotide + Diphosphate  (cytosol)
   Genes: WP_011467357.1

21. Hydroxybenzoate octaprenyltransferase, EC 2.5.1.39
   4-Hydroxybenzoate + All-trans-Octaprenyl diphosphate => 3-Octaprenyl-4-hydroxybenzoate + Diphosphate  (cytosol)
   Genes: WP_011470307.1

22. Octaprenyl-hydroxybenzoate decarboxylase, EC 4.1.1.98
   3-Octaprenyl-4-hydroxybenzoate + H+ => 2-Octaprenylphenol + CO2  (cytosol)
   Genes: WP_011470127.1

23. 2-Octaprenylphenol hydroxylase
   2-Octaprenylphenol + 0.5 O2 => 2-Octaprenyl-6-hydroxyphenol  (cytosol)
   Genes: WP_011469179.1

24. Undecaprenyl diphosphate synthase, EC 2.5.1, 2.5.1.31, 2.5.1.
   Farnesyl diphosphate + 8 Isopentenyl diphosphate => 8 Diphosphate + Undecaprenyl diphosphate  (cytosol)
   Genes: WP_011469070.1

25. 1-hydroxy-2-methyl-2-(E)-butenyl 4-diphosphate reductase (ipdp), EC 1.17.1.2
   H+ + 1-hydroxy-2-methyl-2-(E)-butenyl 4-diphosphate + Nicotinamide adenine dinucleotide - reduced => H2O + Isopentenyl diphosphate + Nicotinamide adenine dinucleotide  (cytosol)
   Genes: WP_011468615.1 or WP_011469040.1

26. Pyridoxine 5'-phosphate synthase
   1-deoxy-D-xylulose 5-phosphate + Nicotinamide adenine dinucleotide + O-Phospho-4-hydroxy-L-threonine => CO2 + H+ + 2 H2O + Nicotinamide adenine dinucleotide - reduced + Pyridoxine 5'-phosphate + Phosphate  (cytosol)
   Genes: WP_011467221.1 and WP_011468193.1

27. Pyridoxine 5'-phosphate oxidase, EC 1.4.3.5
   O2 + Pyridoxine 5'-phosphate => Hydrogen peroxide + Pyridoxal 5'-phosphate  (cytosol)
   Genes: WP_041325702.1

28. D-alanine transaminase
   D-Alanine + Pyridoxal 5'-phosphate => Pyridoxamine 5'-phosphate + Pyruvate  (cytosol)
   Genes: WP_011466905.1

29. Pyridoxamine 5'-phosphate oxidase, EC 1.4.3.5
   H2O + O2 + Pyridoxamine 5'-phosphate => Hydrogen peroxide + Ammonium + Pyridoxal 5'-phosphate  (cytosol)
   Genes: WP_041325702.1

30. Alanine transaminase
   L-Alanine + Pyridoxal 5'-phosphate => Pyridoxamine 5'-phosphate + Pyruvate  (cytosol)
   Genes: WP_011466905.1

31. Thiazole phosphate synthesis
   ATP + L-Cysteine + 1-deoxy-D-xylulose 5-phosphate + L-Tyrosine => 4-Methyl-5-(2-phosphoethyl)-thiazole + L-Alanine + AMP + CO2 + H+ + H2O + Diphosphate + 4-Hydroxy-benzyl alcohol  (cytosol)
   Genes: WP_011467936.1 or WP_085978727.1

32. Thiamine-phosphate diphosphorylase, EC 2.5.1.3
   2-Methyl-4-amino-5-hydroxymethylpyrimidine diphosphate + 4-Methyl-5-(2-phosphoethyl)-thiazole + H+ => Diphosphate + Thiamin monophosphate  (cytosol)
   Genes: WP_011467311.1

33. Thiamine-phosphate kinase, EC 2.7.4.16
   ATP + Thiamin monophosphate => ADP + Thiamine diphosphate  (cytosol)
   Genes: WP_011466988.1 or WP_085978727.1

34. Thiamin pyrophosphatase, EC 3.6.1.15
   H2O + Thiamine diphosphate => H+ + Phosphate + Thiamin monophosphate  (cytosol)
   Genes: WP_011468162.1

35. S-adenosylmethione:2-demthylmenaquinole methyltransferase (menaquinone 8), EC 2.1.1.163
   2-Demethylmenaquinol 8 + S-Adenosyl-L-methionine => S-Adenosyl-L-homocysteine + H+ + Menaquinol 8  (cytosol)
   Genes: WP_011466664.1 or WP_011469177.1

36. 4-amino-2-methyl-5-phosphomethylpyrimidine synthetase
   5-amino-1-(5-phospho-D-ribosyl)imidazole + H2O + Nicotinamide adenine dinucleotide => 4-Amino-2-methyl-5-phosphomethylpyrimidine + 2 Formate + 3 H+ + Nicotinamide adenine dinucleotide - reduced  (cytosol)
   Genes: WP_011466857.1

37. Phosphomethylpyrimidine kinase, EC 2.7.4.7
   4-Amino-2-methyl-5-phosphomethylpyrimidine + ATP => 2-Methyl-4-amino-5-hydroxymethylpyrimidine diphosphate + ADP  (cytosol)
   Genes: WP_011466856.1 or WP_011467311.1 or WP_011467312.1

38. 2-Methyl-4-amino-5-hydroxymethylpyrimidine diphosphatase
   2-Methyl-4-amino-5-hydroxymethylpyrimidine diphosphate + H2O => 4-Amino-2-methyl-5-phosphomethylpyrimidine + H+ + Phosphate  (cytosol)
   Genes: WP_011468162.1

39. Aspartate 1-decarboxylase, EC 4.1.1.15
   L-Aspartate + H+ => Beta-Alanine + CO2  (cytosol)
   Genes: WP_011467544.1

40. Pantothenate synthase, EC 6.3.2.1
   Beta-Alanine + ATP + (R)-Pantoate => AMP + H+ + (R)-Pantothenate + Diphosphate  (cytosol)
   Genes: WP_011467543.1

41. Pantothenate kinase, EC 2.7.1.33
   ATP + (R)-Pantothenate => D-4'-Phosphopantothenate + ADP + H+  (cytosol)
   Genes: WP_011467399.1

42. Phosphopantothenate-cysteine ligase, EC 6.3.2.5
   D-4'-Phosphopantothenate + CTP + L-Cysteine => N-((R)-4-Phosphopantothenoyl)-L-cysteine + CMP + H+ + Diphosphate  (cytosol)
   Genes: WP_011470147.1

43. Phosphopantothenoylcysteine decarboxylase, EC 4.1.1.36
   N-((R)-4-Phosphopantothenoyl)-L-cysteine + H+ => CO2 + Pantetheine 4'-phosphate  (cytosol)
   Genes: WP_011470147.1

44. Pantetheine-phosphate adenylyltransferase, EC 2.7.7.3
   ATP + H+ + Pantetheine 4'-phosphate => Dephospho-CoA + Diphosphate  (cytosol)
   Genes: WP_049762704.1

45. Dephospho-CoA kinase, EC 2.7.1.24
   ATP + Dephospho-CoA => ADP + Coenzyme A + H+  (cytosol)
   Genes: WP_011467343.1

46. L-aspartate oxidase
   L-Aspartate + Ubiquinone-8 => H+ + Iminoaspartate + Ubiquinol-8  (cytosol)
   Genes: WP_011468730.1

47. L-aspartate oxidase, EC 1.5.99
   L-Aspartate + Fumarate => H+ + Iminoaspartate + Succinate  (cytosol)
   Genes: WP_011468730.1

48. L-aspartate oxidase, EC 1.4.3.16
   L-Aspartate + O2 => H+ + Hydrogen peroxide + Iminoaspartate  (cytosol)
   Genes: WP_011468730.1

49. Biotin synthase (ala-L producing)
   L-Cysteine + Dethiobiotin => L-Alanine + Biotin + 2 H+  (cytosol)
   Genes: WP_011469612.1

50. Biotin synthase, EC 2.8.1.6
   Dethiobiotin + 2 Sulfur <=> Biotin + Hydrogen sulfide  (cytosol)

51. Biotin synthase, EC 2.8.1.6
   S-Adenosyl-L-methionine + Dethiobiotin + Sulfur => Biotin + 5'-Deoxyadenosine + H+ + L-Methionine  (cytosol)
   Genes: WP_011469612.1

52. 5'-deoxyadenosine nuclosidase
   5'-Deoxyadenosine + H2O => 5'-deoxyribose + Adenine  (cytosol)

53. Cobinamide adenyltransferase, EC 2.5.1.17
   ATP + Cobinamide + H+ <=> Adenosyl cobinamide + Inorganic triphosphate  (cytosol)
   Genes: WP_011467112.1

54. Cob(I)alamin adenosyltransferase, EC 2.5.1.17
   ATP + Cob(I)alamin + H+ <=> Adenosylcobalamin + Inorganic triphosphate  (cytosol)
   Genes: WP_011467112.1

55. Cobinamide adenyltransferase
   ATP + Cobinamide + H2O => Adenosyl cobinamide + Phosphate + Diphosphate  (cytosol)
   Genes: WP_011467112.1

56. Cob(I)alamin adenosyltransferase, EC 2.5.1.17
   ATP + Cob(I)alamin + H2O => Adenosylcobalamin + Phosphate + Diphosphate  (cytosol)
   Genes: WP_011467112.1

57. Cyclic pyranopterin monophosphate synthase, EC 4.1.99.18
   GTP + H2O => Cyclic pyranopterin monophosphate + Diphosphate  (cytosol)

58. Molybdopterin synthase
   Cyclic pyranopterin monophosphate + Cu2+ + 2 MoaD Protein with thiocarboxylate => 5 H+ + 2 MoaD Protein with carboxylate + Molybdopterin  (cytosol)
   Genes: WP_011469086.1 and WP_011469087.1

59. Molybdopterin synthase sulfurylase
   ATP + H+ + MoaD Protein with carboxylate => MoaD Protein with bound AMP + Diphosphate  (cytosol)
   Genes: WP_011467098.1

60. MoaD sulfuration (nadh, assumed)
   IscS with bound sulfur + MoaD Protein with bound AMP + Nicotinamide adenine dinucleotide - reduced => AMP + IscS sulfur acceptor protein + MoaD Protein with thiocarboxylate + Nicotinamide adenine dinucleotide  (cytosol)
   Genes: WP_011469086.1 and WP_041324390.1

61. ISC Cysteine desulfuration
   L-Cysteine + IscS sulfur acceptor protein => L-Alanine + IscS with bound sulfur  (cytosol)
   Genes: WP_041324390.1

62. Molybdopterin adenylyltransferase, EC 2.7.7.75
   ATP + H+ + Molybdopterin => Adenylated molybdopterin + Diphosphate  (cytosol)
   Genes: WP_011468835.1

63. Bis-molybdenum cofactor synthase
   Molybdenum cofactor + Adenylated molybdopterin => AMP + Bis-molybdenum cofactor + Cu2+  (cytosol)
   Genes: WP_011468836.1

64. Bis-molybdopterin guanine dinucleotide synthase (single GDP)
   Bis-molybdenum cofactor + GTP + H+ => Bis-molybdopterin mono-guanine dinucleotide + Diphosphate  (cytosol)
   Genes: WP_011468737.1

65. Bis-molybdopterin guanine dinucleotide synthase
   Bis-molybdopterin mono-guanine dinucleotide + GTP + H+ => Bis-molybdopterin guanine dinucleotide + Diphosphate  (cytosol)
   Genes: WP_011468737.1

66. Molybdenum cofactor synthase
   2 H+ + Molybdate + Adenylated molybdopterin => AMP + Cu2+ + H2O + Molybdenum cofactor  (cytosol)
   Genes: WP_011468836.1

67. 3,4-Dihydroxy-2-butanone-4-phosphate synthase, EC 4.1.99.12
   D-Ribulose 5-phosphate => 3,4-dihydroxy-2-butanone 4-phosphate + Formate + H+  (cytosol)
   Genes: WP_011469927.1

68. Riboflavin synthase, EC 2.5.1.78
   4-(1-D-Ribitylamino)-5-aminouracil + 3,4-dihydroxy-2-butanone 4-phosphate => 6,7-Dimethyl-8-(1-D-ribityl)lumazine + 2 H2O + Phosphate  (cytosol)
   Genes: WP_011469926.1

69. Riboflavin synthase, EC 2.5.1.9
   2 6,7-Dimethyl-8-(1-D-ribityl)lumazine => 4-(1-D-Ribitylamino)-5-aminouracil + Riboflavin  (cytosol)
   Genes: WP_011469928.1

70. Flavin reductase (NAD), EC 1.5.1.41
   H+ + Nicotinamide adenine dinucleotide - reduced + Riboflavin => Nicotinamide adenine dinucleotide + Reduced riboflavin  (cytosol)
   Genes: WP_041324729.1

71. Riboflavin kinase, EC 2.7.1.26
   ATP + Riboflavin => ADP + FMN + H+  (cytosol)
   Genes: WP_011469044.1 or WP_011469838.1

72. FMN adenylyltransferase, EC 2.7.7.2
   ATP + FMN + H+ => Flavin adenine dinucleotide oxidized + Diphosphate  (cytosol)
   Genes: WP_011469044.1

73. FMN reductase, EC 1.5.1.42
   FMN + H+ + Nicotinamide adenine dinucleotide - reduced => Reduced FMN + Nicotinamide adenine dinucleotide  (cytosol)
   Genes: WP_011466790.1

74. FMN reductase, EC 1.5.1.39
   FMN + H+ + Nicotinamide adenine dinucleotide phosphate - reduced => Reduced FMN + Nicotinamide adenine dinucleotide phosphate  (cytosol)
   Genes: WP_011466790.1

75. Erythrose 4-phosphate dehydrogenase, EC 1.2.1.72
   D-Erythrose 4-phosphate + H2O + Nicotinamide adenine dinucleotide <=> 4-Phospho-D-erythronate + 2 H+ + Nicotinamide adenine dinucleotide - reduced  (cytosol)

76. Erythronate 4-phosphate (4per) dehydrogenase, EC 1.1.1.290
   4-Phospho-D-erythronate + Nicotinamide adenine dinucleotide <=> H+ + Nicotinamide adenine dinucleotide - reduced + 2-Oxo-3-hydroxy-4-phosphobutanoate  (cytosol)
   Genes: WP_011467641.1

77. O-Phospho-4-hydroxy-L-threonine:2-oxoglutarate aminotransferase, EC 2.6.1.52
   L-Glutamate + 2-Oxo-3-hydroxy-4-phosphobutanoate <=> 2-Oxoglutarate + O-Phospho-4-hydroxy-L-threonine  (cytosol)

78. 4-Hydroxy-L-threonine synthase, EC 4.2.3.1
   H2O + O-Phospho-4-hydroxy-L-threonine => 4-Hydroxy-L-threonine + Phosphate  (cytosol)
   Genes: WP_011467692.1

79. 4-Hydroxy-L-threonine kinase, EC 2.7.1
   4-Hydroxy-L-threonine + ATP => ADP + H+ + O-Phospho-4-hydroxy-L-threonine  (cytosol)

80. GDP diphosphokinase, EC 2.7.6.5
   ATP + GDP => AMP + H+ + Guanosine 3',5'-bis(diphosphate)  (cytosol)
   Genes: WP_011469337.1

81. Guanosine-3',5'-bis(diphosphate) 3'-diphosphatase, EC 3.1.7.2
   H2O + Guanosine 3',5'-bis(diphosphate) => GDP + Diphosphate  (cytosol)
   Genes: WP_011469337.1 or WP_011470167.1

82. Gamma-glutamylcysteine synthetase, EC 6.3.2.2
   ATP + L-Cysteine + L-Glutamate => ADP + Gamma-L-Glutamyl-L-cysteine + H+ + Phosphate  (cytosol)
   Genes: WP_011470053.1

83. Glutathione synthetase, EC 6.3.2.3
   ATP + Gamma-L-Glutamyl-L-cysteine + Glycine => ADP + Reduced glutathione + H+ + Phosphate  (cytosol)
   Genes: WP_011470105.1

84. Formaldehyde glutathione ligase (spontaneous), EC 4.4.1.22
   Formaldehyde + Reduced glutathione <=> Hydroxymethylglutathione  (cytosol)
   Genes: none (spontaneous)

85. Formaldehyde dehydrogenase, EC 1.1.1, 1.1.1.284
   Hydroxymethylglutathione + Nicotinamide adenine dinucleotide <=> S-Formylglutathione + H+ + Nicotinamide adenine dinucleotide - reduced  (cytosol)
   Genes: WP_011466540.1 or WP_011469362.1

86. S-Formylglutathione hydralase, EC 3.1.2.12
   S-Formylglutathione + H2O => Formate + Reduced glutathione + H+  (cytosol)
   Genes: WP_011466539.1

87. Glutathione oxidoreductase, EC 1.8.1.7
   Oxidized glutathione + H+ + Nicotinamide adenine dinucleotide phosphate - reduced <=> 2 Reduced glutathione + Nicotinamide adenine dinucleotide phosphate  (cytosol)
   Genes: WP_011468329.1

88. Glutathione hydralase (periplasmic), EC 3.4.19, 3.4.19.13
   Reduced glutathione + H2O => Cys-Gly + L-Glutamate  (periplasm)
   Genes: WP_011467785.1

89. GTP cyclohydrolase I, EC 3.5.4.16
   GTP + H2O => 2-Amino-4-hydroxy-6-(erythro-1,2,3-trihydroxypropyl)dihydropteridine triphosphate + Formate + H+  (cytosol)
   Genes: WP_011468571.1

90. Dihydroneopterin triphosphate pyrophosphatase, EC 3.6.1.67
   2-Amino-4-hydroxy-6-(erythro-1,2,3-trihydroxypropyl)dihydropteridine triphosphate + H2O => Dihydroneopterin monophosphate + H+ + Diphosphate  (cytosol)
   Genes: WP_011466835.1 or WP_011467971.1 or WP_011468893.1 or WP_011468951.1 or WP_041324216.1

91. Dihydroneopterin monophosphate dephosphorylase, EC 3.6.1.-
   Dihydroneopterin monophosphate + H2O => Dihydroneopterin + Phosphate  (cytosol)
   Genes: WP_011466835.1 or WP_011467971.1 or WP_011468893.1

92. Dihydroneopterin aldolase reversible, EC 4.1.2.25
   Dihydroneopterin <=> 6-hydroxymethyl dihydropterin + Glycolaldehyde  (cytosol)
   Genes: WP_011467206.1

93. 6-hydroxymethyl-dihydropterin pyrophosphokinase, EC 2.7.6.3
   6-hydroxymethyl dihydropterin + ATP => 6-hydroxymethyl-dihydropterin pyrophosphate + AMP + H+  (cytosol)
   Genes: WP_011469848.1

94. GTP cyclohydrolase II (25drapp), EC 3.5.4.25
   GTP + 3 H2O => 2,5-Diamino-6-(ribosylamino)-4-(3H)-pyrimidinone 5'-phosphate + Formate + 2 H+ + Diphosphate  (cytosol)

95. Diaminohydroxyphosphoribosylaminopryrimidine deaminase (25drapp), EC 3.5.4.26
   2,5-Diamino-6-(ribosylamino)-4-(3H)-pyrimidinone 5'-phosphate + H+ + H2O => 5-Amino-6-(5'-phosphoribosylamino)uracil + Ammonium  (cytosol)
   Genes: WP_011469929.1

96. 5-amino-6-(5-phosphoribosylamino)uracil reductase, EC 1.1.1.193
   5-Amino-6-(5'-phosphoribosylamino)uracil + H+ + Nicotinamide adenine dinucleotide phosphate - reduced => 5-Amino-6-(5'-phosphoribitylamino)uracil + Nicotinamide adenine dinucleotide phosphate  (cytosol)
   Genes: WP_011469929.1

97. Pyrimidine phosphatase, EC 3.1.3.-
   5-Amino-6-(5'-phosphoribitylamino)uracil + H2O => 4-(1-D-Ribitylamino)-5-aminouracil + Phosphate  (cytosol)

98. GTP diphosphokinase, EC 2.7.6.5
   ATP + GTP => AMP + Guanosine 3'-diphosphate 5'-triphosphate + H+  (cytosol)
   Genes: WP_011468716.1 or WP_011469337.1

99. Guanosine 3'-diphosphate 5'-triphosphate 3'-diphosphatase, EC 3.1.7.2
   Guanosine 3'-diphosphate 5'-triphosphate + H2O => GTP + Diphosphate  (cytosol)
   Genes: WP_011469337.1

100. Guanosine-5'-triphosphate,3'-diphosphate diphosphatase, EC 3.6.1.40
   Guanosine 3'-diphosphate 5'-triphosphate + H2O => H+ + Phosphate + Guanosine 3',5'-bis(diphosphate)  (cytosol)
   Genes: WP_011468339.1

101. Hydroxymethylpyrimidine kinase (ATP), EC 2.7.1.49
   4-Amino-5-hydroxymethyl-2-methylpyrimidine + ATP => 4-Amino-2-methyl-5-phosphomethylpyrimidine + ADP + H+  (cytosol)
   Genes: WP_011466856.1 or WP_011467311.1 or WP_011467312.1 or WP_011469670.1

102. Isochorismate synthase, EC 5.4.4.2
   Chorismate <=> Isochorismate  (cytosol)
   Genes: WP_011469871.1

103. Isochorismatase, EC 3.3.2.1
   H2O + Isochorismate => 2,3-Dihydro-2,3-dihydroxybenzoate + Pyruvate  (cytosol)
   Genes: WP_011469869.1

104. 2,3-dihydro-2,3-dihydroxybenzoate dehydrogenase, EC 1.3.1.28
   2,3-Dihydro-2,3-dihydroxybenzoate + Nicotinamide adenine dinucleotide <=> 2,3-Dihydroxybenzoate + H+ + Nicotinamide adenine dinucleotide - reduced  (cytosol)
   Genes: WP_011468946.1 or WP_011469864.1

105. 2,3-dihydroxybenzoate adenylate synthase, EC 2.7.7.58
   2,3-Dihydroxybenzoate + ATP + H+ => (2,3-Dihydroxybenzoyl)adenylate + Diphosphate  (cytosol)
   Genes: WP_011469870.1

106. Enterochelin synthase
   3 (2,3-Dihydroxybenzoyl)adenylate + 3 L-seryl-AMP => 6 AMP + Enterochelin + 9 H+  (cytosol)
   Genes: WP_011469872.1

107. Enterochelin synthase
   3 (2,3-Dihydroxybenzoyl)adenylate + 3 L-seryl-AMP => 6 AMP + Enterochelin + 6 H+  (cytosol)
   Genes: WP_011469872.1

108. Lipoyl(octanoyl) transferase
   H+ + Octanoyl-ACP (n-C8:0ACP) => Acyl carrier protein + Octanoate (protein bound)  (cytosol)
   Genes: WP_011469806.1

109. Lipoate synthase
   [4Fe-4S] iron-sulfur cluster + 2 S-Adenosyl-L-methionine + H+ + Nicotinamide adenine dinucleotide + Octanoate (protein bound) => [2Fe-2S] iron-sulfur cluster + 2 5'-Deoxyadenosine + 2 Fe2+ + Lipoate (protein bound) + 2 L-Methionine + Nicotinamide adenine dinucleotide - reduced  (cytosol)
   Genes: WP_041325963.1

110. Biotin synthase
   [2Fe-2S] iron-sulfur cluster + S-Adenosyl-L-methionine + Dethiobiotin => [2Fe-1S] desulfurated iron-sulfur cluster + Biotin + 5'-Deoxyadenosine + H+ + L-Methionine  (cytosol)
   Genes: WP_011469612.1

111. SUF [2Fe-2S] regeneration
   [2Fe-1S] desulfurated iron-sulfur cluster + ATP + H2O + SufBCD scaffold complex + SufSE with bound sulfur => ADP + 5 H+ + Phosphate + SufBCD with bound [2Fe-2S] cluster + SufSE sulfur acceptor complex  (cytosol)
   Genes: WP_011467896.1 and WP_011467897.1 and WP_011467898.1 and WP_011467899.1 and WP_011467902.1

112. SUF [2Fe-2S] Synthesis II
   ATP + Flavin adenine dinucleotide reduced + 2 Fe2+ + H2O + SufBCD with bound [2Fe-2S] cluster + 2 SufSE with bound sulfur => ADP + Flavin adenine dinucleotide oxidized + 7 H+ + Phosphate + SufBCD with two bound [2Fe-2S] clusters + 2 SufSE sulfur acceptor complex  (cytosol)

113. SUF [4Fe-4S] Reduction
   Flavin adenine dinucleotide reduced + 2 H+ + SufBCD with two bound [2Fe-2S] clusters => Flavin adenine dinucleotide oxidized + SufBCD with bound [4Fe-4S] cluster  (cytosol)
   Genes: WP_011467896.1 and WP_011467897.1 and WP_011467898.1

114. SUF [4Fe-4S] Transfer
   4 H+ + SufBCD with bound [4Fe-4S] cluster => [4Fe-4S] iron-sulfur cluster + SufBCD scaffold complex  (cytosol)
   Genes: WP_011467896.1 and WP_011467897.1 and WP_011467898.1 and WP_011467900.1

115. Iron-sulfur cluster damage (peroxide, spontaneous)
   2 [4Fe-4S] iron-sulfur cluster + 2 H+ + Hydrogen peroxide => 2 [3Fe-4S] damaged iron-sulfur cluster + 2 Fe3+ + 2 H2O  (cytosol)
   Genes: none (spontaneous)

116. Iron-sulfur cluster repair
   [3Fe-4S] damaged iron-sulfur cluster + Fe2+ => [4Fe-4S] iron-sulfur cluster  (cytosol)
   Genes: WP_011467059.1

117. SUF Cysteine desulfuration
   L-Cysteine + SufSE sulfur acceptor complex => L-Alanine + SufSE with bound sulfur  (cytosol)
   Genes: (WP_011467899.1 and WP_011467902.1) or (WP_011467902.1 and WP_011470007.1)

118. SUF [2Fe-2S] Transfer
   4 H+ + SufBCD with bound [2Fe-2S] cluster => [2Fe-2S] iron-sulfur cluster + SufBCD scaffold complex  (cytosol)
   Genes: WP_011467896.1 and WP_011467897.1 and WP_011467898.1 and WP_011467900.1

119. Ferrochelatase, EC 4.99.1.1
   Fe2+ + Protoporphyrin => 2 H+ + Protoheme  (cytosol)
   Genes: WP_011466617.1

120. Sirohydrochlorin ferrochelatase, EC 4.99.1.4
   Fe2+ + Sirohydrochlorin => 3 H+ + Siroheme  (cytosol)
   Genes: WP_011468178.1 or WP_011468833.1

121. 3-methyl-2-oxobutanoate hydroxymethyltransferase, EC 2.1.2.11
   3-Methyl-2-oxobutanoate + H2O + 5,10-Methylenetetrahydrofolate => 2-Dehydropantoate + 5,6,7,8-Tetrahydrofolate  (cytosol)
   Genes: WP_011469850.1

122. 2-dehydropantoate 2-reductase, EC 1.1.1.169
   2-Dehydropantoate + H+ + Nicotinamide adenine dinucleotide phosphate - reduced => Nicotinamide adenine dinucleotide phosphate + (R)-Pantoate  (cytosol)

123. NAD diphosphatase, EC 3.6.1.9
   H2O + Nicotinamide adenine dinucleotide => AMP + 2 H+ + NMN  (cytosol)
   Genes: WP_011468359.1 or WP_011468496.1

124. Nicotinamide-nucleotide adenylyltransferase, EC 2.7.7.18
   ATP + H+ + NMN => Nicotinamide adenine dinucleotide + Diphosphate  (cytosol)
   Genes: WP_011469815.1

125. NAD kinase, EC 2.7.1.23
   ATP + Nicotinamide adenine dinucleotide => ADP + H+ + Nicotinamide adenine dinucleotide phosphate  (cytosol)
   Genes: WP_011468213.1

126. NAD synthase (nh3), EC 6.3.1.5
   ATP + Deamino-NAD+ + Ammonium => AMP + H+ + Nicotinamide adenine dinucleotide + Diphosphate  (cytosol)
   Genes: WP_011469030.1

127. Naphthoate synthase, EC 4.1.3.36
   O-Succinylbenzoyl-CoA => Coenzyme A + 1,4-Dihydroxy-2-naphthoate  (cytosol)
   Genes: WP_011467129.1

128. Ribosylnicotinamide kinase, EC 2.7.1.22
   ATP + N Ribosylnicotinamide C11H15N2O5 => ADP + H+ + NMN  (cytosol)
   Genes: WP_011469630.1

129. (L-seryl)adenylate synthase
   ATP + H+ + L-Serine <=> Diphosphate + L-seryl-AMP  (cytosol)
   Genes: WP_011469868.1 or WP_011469963.1

130. Coproporphyrinogen oxidase (O2 required), EC 1.3.3.3
   Coproporphyrinogen III + 2 H+ + O2 => 2 CO2 + 2 H2O + Protoporphyrinogen IX  (cytosol)
   Genes: WP_011466513.1

131. Protoporphyrinogen oxidase (aerobic), EC 1.3.3.4
   1.5 O2 + Protoporphyrinogen IX => 3 H2O + Protoporphyrin  (cytosol)
   Genes: WP_011467314.1 or WP_011469721.1

132. Oxygen Independent coproporphyrinogen-III oxidase, EC 1.3.99.22
   2 S-Adenosyl-L-methionine + Coproporphyrinogen III => 2 CO2 + 2 5'-Deoxyadenosine + 2 L-Methionine + Protoporphyrinogen IX  (cytosol)
   Genes: WP_011468960.1 or WP_011470121.1

133. Glutamate-1-semialdehyde aminotransferase, EC 5.4.3.8
   L-Glutamate 1-semialdehyde <=> 5-Amino-4-oxopentanoate  (cytosol)
   Genes: WP_011467310.1

134. Porphobilinogen synthase, EC 4.2.1.24
   2 5-Amino-4-oxopentanoate => H+ + 2 H2O + Porphobilinogen  (cytosol)
   Genes: WP_011467137.1

135. Hydroxymethylbilane synthase, EC 4.3.1.8
   H2O + 4 Porphobilinogen => Hydroxymethylbilane + 4 Ammonium  (cytosol)
   Genes: WP_011470137.1

136. Uroporphyrinogen-III synthase, EC 4.2.1.75
   Hydroxymethylbilane => H2O + Uroporphyrinogen III  (cytosol)
   Genes: WP_011470136.1

137. Uroporphyrinogen methyltransferase, EC 2.1.1.107
   2 S-Adenosyl-L-methionine + Uroporphyrinogen III => 2 S-Adenosyl-L-homocysteine + Dihydrosirohydrochlorin + H+  (cytosol)
   Genes: WP_011468178.1 or WP_011468833.1 or WP_011470135.1

138. Sirohydrochlorin dehydrogenase (NAD), EC 1.3.1.76
   Dihydrosirohydrochlorin + Nicotinamide adenine dinucleotide => H+ + Nicotinamide adenine dinucleotide - reduced + Sirohydrochlorin  (cytosol)
   Genes: WP_011468178.1 or WP_011468833.1

139. Uroporphyrinogen decarboxylase (uroporphyrinogen III), EC 4.1.1.37
   4 H+ + Uroporphyrinogen III => 4 CO2 + Coproporphyrinogen III  (cytosol)
   Genes: WP_011469158.1

140. Glutamyl-tRNA reductase, EC 1.2.1.70
   L-Glutamyl-tRNA(Glu) + H+ + Nicotinamide adenine dinucleotide phosphate - reduced => L-Glutamate 1-semialdehyde + Nicotinamide adenine dinucleotide phosphate + TRNA (Glu)  (cytosol)
   Genes: WP_011469723.1

141. Glutamyl-tRNA synthetase, EC 6.1.1.24
   ATP + L-Glutamate + TRNA (Glu) => AMP + L-Glutamyl-tRNA(Glu) + Diphosphate  (cytosol)
   Genes: WP_011467978.1 or WP_011469844.1

Genes: WP_011468162.1, WP_011467692.1, WP_011468114.1, WP_011468115.1, WP_011466905.1, WP_011466664.1, WP_011469177.1, WP_011466857.1, WP_011469929.1, WP_011467544.1, WP_011468730.1, WP_011468836.1, WP_011468737.1, WP_011469612.1, WP_011467112.1, WP_011469726.1, WP_011466513.1, WP_011468960.1, WP_011470121.1, WP_011469927.1, WP_011468946.1, WP_011469864.1, WP_011469870.1, WP_011466839.1, WP_011468554.1, WP_011467206.1, WP_011469196.1, WP_011469694.1, WP_011468615.1, WP_011466835.1, WP_011467971.1, WP_011468893.1, WP_011468951.1, WP_041324216.1, WP_011467343.1, WP_011469068.1, WP_011469852.1, WP_011469872.1, WP_011466540.1, WP_011469362.1, WP_011466617.1, WP_011467059.1, WP_041324729.1, WP_011469044.1, WP_011466790.1, WP_011467310.1, WP_011469337.1, WP_011470053.1, WP_011469723.1, WP_011467978.1, WP_011469844.1, WP_011468329.1, WP_011467785.1, WP_011470105.1, WP_011468571.1, WP_011468339.1, WP_011468716.1, WP_011470307.1, WP_011466532.1, WP_011470137.1, WP_011466856.1, WP_011467311.1, WP_011467312.1, WP_011469670.1, WP_011469848.1, WP_011469871.1, WP_011469869.1, WP_041324390.1, WP_011469040.1, WP_011469806.1, WP_041325963.1, WP_011467730.1, WP_083763113.1, WP_011469086.1, WP_011469850.1, WP_011468835.1, WP_011469087.1, WP_011467098.1, WP_011468359.1, WP_011468496.1, WP_011468213.1, WP_011469030.1, WP_011469815.1, WP_011467357.1, WP_011467129.1, WP_011467489.1, WP_011470127.1, WP_011469179.1, WP_011467543.1, WP_041325702.1, WP_011467221.1, WP_011468193.1, WP_011467641.1, WP_011467399.1, WP_011467137.1, WP_011470147.1, WP_011470167.1, WP_011467314.1, WP_011469721.1, WP_049762704.1, WP_011469001.1, WP_011469838.1, WP_011469926.1, WP_011469928.1, WP_011469630.1, WP_011467896.1, WP_011467897.1, WP_011467898.1, WP_011467899.1, WP_011467902.1, WP_011467900.1, WP_011470007.1, WP_011469868.1, WP_011469963.1, WP_011466539.1, WP_011468178.1, WP_011468833.1, WP_011467936.1, WP_085978727.1, WP_011466988.1, WP_011469070.1, WP_011470135.1, WP_011470136.1, WP_011469158.1

Subsystem: Cofactor and Prosthetic Group Biosynthesis